# Cell cycle organisation > DNA replication > telomere replication > telomerase ribonucleoprotein complex

Organism: Sorghum bicolor
Source: MapMan bin assignment (PLAZA 5.0)

Cell cycle organisation > DNA replication > telomere replication > telomerase ribonucleoprotein complex > reverse transcriptase protein component TERT (1):
LOC8082625

Cell cycle organisation > DNA replication > telomere replication > telomerase ribonucleoprotein complex > associated component POT (3):
LOC8084964 LOC8074477 LOC110436174

Cell cycle organisation > DNA replication > telomere replication > telomerase ribonucleoprotein complex > associated TERT:POT-interacting component ARM (1):
LOC8075188

Identifier: 13.2.5.1
Parent bin: Cell cycle organisation > DNA replication > telomere replication
Child terms with annotated genes: Cell cycle organisation > DNA replication > telomere replication > telomerase ribonucleoprotein complex > reverse transcriptase protein component TERT (1); Cell cycle organisation > DNA replication > telomere replication > telomerase ribonucleoprotein complex > associated component POT (3); Cell cycle organisation > DNA replication > telomere replication > telomerase ribonucleoprotein complex > associated TERT:POT-interacting component ARM (1)
